TMEM214: predicted functional interactions
Reactome functional interaction network. Organism: Homo sapiens.

TMEM214 has a predicted functional interaction (classifier score) with TNFRSF10C (0.91).